One subsystem of EMBL GEMs Pragia fontium 24613, a genome-scale metabolic model of Pragia fontium 24613: 22 reactions and 31 genes.
The model file names no subsystems; reactions are grouped by the subsystem or pathway that their identifiers have in BiGG, VMH, KEGG or MetaCyc, so a group may be only a fragment of its pathway.

1. Alcohol dehydrogenase (ethanol, NADP), EC 1.1.1.1, 1.1.1.184, 1.1.1.2
   Ethanol + NADP+ ⇌ Acetaldehyde + H+ + NADPH  (cytosol)
   Genes: WP_047781838.1

2. Enolase, EC 4.2.1.11
   D-Glycerate 2-phosphate ⇌ H2O + Phosphoenolpyruvate  (cytosol)
   Genes: WP_047780334.1

3. Pyruvate kinase, EC 2.7.1.40
   ADP + H+ + Phosphoenolpyruvate → ATP + Pyruvate  (cytosol)
   Genes: WP_047781008.1 or WP_047781107.1 or WP_071845458.1

4. Pyruvate dehydrogenase, EC 2.3.1.12
   CoA + NAD+ + Pyruvate → Acetyl-CoA + CO2 + NADH  (cytosol)
   Genes: WP_047780188.1 and WP_047780189.1 and WP_047780190.1

5. Phosphoenolpyruvate synthase, EC 2.7.9.2
   ATP + H2O + Pyruvate → AMP + 2 H+ + Phosphoenolpyruvate + Phosphate  (cytosol)
   Genes: WP_047780861.1

6. Glucose-1-phosphatase, EC 3.1.3.10
   D-Glucose 1-phosphate + H2O → D-Glucose + Phosphate  (periplasm)
   Genes: WP_047781155.1

7. Phosphoglycerate mutase, EC 5.4.2.12
   D-Glycerate 2-phosphate ⇌ 3-Phospho-D-glycerate  (cytosol)
   Genes: WP_047779786.1 or WP_047780062.1 or WP_047780673.1 or WP_047782268.1

8. Phosphoglycerate kinase, EC 2.7.2.3
   3-Phospho-D-glycerate + ATP ⇌ 3-Phospho-D-glyceroyl phosphate + ADP  (cytosol)
   Genes: WP_047779944.1

9. Glyceraldehyde-3-phosphate dehydrogenase, EC 1.2.1.59
   Glyceraldehyde 3-phosphate + NAD+ + Phosphate ⇌ 3-Phospho-D-glyceroyl phosphate + H+ + NADH  (cytosol)
   Genes: WP_047781326.1

10. Fructose-bisphosphate aldolase, EC 4.1.2.13
   D-Fructose 1,6-bisphosphate ⇌ Dihydroxyacetone phosphate + Glyceraldehyde 3-phosphate  (cytosol)
   Genes: WP_047779945.1

11. Triose-phosphate isomerase, EC 5.3.1.1
   Dihydroxyacetone phosphate ⇌ Glyceraldehyde 3-phosphate  (cytosol)
   Genes: WP_047782257.1

12. Fructose-bisphosphatase, EC 3.1.3.11
   D-Fructose 1,6-bisphosphate + H2O → D-Fructose 6-phosphate + Phosphate  (cytosol)
   Genes: WP_047779798.1 or WP_047782109.1 or WP_047782238.1

13. Phosphofructokinase, EC 2.7.1.11
   ATP + D-Fructose 6-phosphate → ADP + D-Fructose 1,6-bisphosphate + H+  (cytosol)
   Genes: WP_047782258.1

14. Glucose-6-phosphate isomerase, EC 5.3.1.9
   D-Glucose 6-phosphate ⇌ D-Fructose 6-phosphate  (cytosol)
   Genes: WP_047782062.1

15. Glucose-1-phosphatase, EC 3.1.3.10
   D-Glucose 1-phosphate + H2O → D-Glucose + Phosphate  (cytosol)
   Genes: WP_047781155.1

16. Hexokinase (D-glucose:ATP), EC 2.7.1.2
   ATP + D-Glucose → ADP + D-Glucose 6-phosphate + H+  (cytosol)
   Genes: WP_047780622.1 or WP_047781014.1

17. 1,4-alpha-glucan branching enzyme (glycogen -> bglycogen), EC 2.4.1.18
   Glycogen → Branching glycogen  (cytosol)
   Genes: WP_047780717.1

18. Glycogen phosphorylase, EC 2.4.1.1
   Branching glycogen + Phosphate → D-Glucose 1-phosphate  (cytosol)
   Genes: WP_047780714.1

19. Glucose-1-phosphate adenylyltransferase, EC 2.7.7.27
   ATP + D-Glucose 1-phosphate + H+ → ADPglucose + Diphosphate  (cytosol)
   Genes: WP_047782577.1

20. Glycogen synthase (ADPGlc), EC 2.4.1.21
   ADPglucose → ADP + Glycogen + H+  (cytosol)
   Genes: WP_047780715.1 or WP_047782274.1

21. Glycogen phosphorylase
   Glycogen + Phosphate → D-Glucose 1-phosphate  (cytosol)
   Genes: WP_047780714.1

22. Glycogen debranching enzyme (bglycogen -> glycogen), EC 2.4.1.18
   Branching glycogen → Glycogen  (cytosol)
   Genes: WP_047780716.1

Genes: WP_047781838.1, WP_047780334.1, WP_047779945.1, WP_047779798.1, WP_047782109.1, WP_047782238.1, WP_047781155.1, WP_047781326.1, WP_047780717.1, WP_047780714.1, WP_047780715.1, WP_047782274.1, WP_047780716.1, WP_047782577.1, WP_047780622.1, WP_047781014.1, WP_047780188.1, WP_047780189.1, WP_047780190.1, WP_047782258.1, WP_047782062.1, WP_047779944.1, WP_047779786.1, WP_047780062.1, WP_047780673.1, WP_047782268.1, WP_047780861.1, WP_047781008.1, WP_047781107.1, WP_071845458.1, WP_047782257.1

Subsystem: Glycolysis / Gluconeogenesis